Organism: Physcomitrium patens
Source: MapMan bin assignment (MapMan store resource 542)

Genes assigned to this bin (1):
- pp3c3_3090v3.1

MapMan bin: Protein biosynthesis > organelle machinery > mitochondrial ribosome biogenesis > small ribosomal subunit proteome > component uS10m
Identifier: 17.6.1.3.9
Parent bin: Protein biosynthesis > organelle machinery > mitochondrial ribosome biogenesis > small ribosomal subunit proteome
